Protoporphyrin-IX biosynthesis in Paenirhodobacter enshiensis

Class: Porphyrin-containing compound metabolism. Proteins placed by automatic annotation (unreviewed entries).

Sub-pathway: 5-aminolevulinate from glycine
Step 1 of 1: 5-aminolevulinate synthase (EC 2.3.1.37). Genes: CG50_03245 (A0A086Y8Z0)
  succinyl-CoA + glycine + H(+) = 5-aminolevulinate + CO2 + CoA [RHEA:12921]

Sub-pathway: coproporphyrinogen-III from 5-aminolevulinate
Step 1 of 4: porphobilinogen synthase (EC 4.2.1.24). Genes: CG50_01690 (A0A086XWR8)
  2 5-aminolevulinate = porphobilinogen + 2 H2O + H(+) [RHEA:24064]
Step 2 of 4: hydroxymethylbilane synthase (EC 2.5.1.61). Genes: hemC (CG50_03110, A0A086Y8W7)
  4 porphobilinogen + H2O = hydroxymethylbilane + 4 NH4(+) [RHEA:13185]
Step 4 of 4: uroporphyrinogen decarboxylase (EC 4.1.1.37). Genes: hemE (CG50_03115, A0A086Y8W8)
  uroporphyrinogen III + 4 H(+) = coproporphyrinogen III + 4 CO2 [RHEA:19865]

Sub-pathway: protoporphyrinogen-IX from coproporphyrinogen-III (AdoMet route)
Step 1 of 1: coproporphyrinogen dehydrogenase (EC 1.3.98.3). Genes: CG50_03170 (A0A086Y8X6)
  coproporphyrinogen III + 2 S-adenosyl-L-methionine = protoporphyrinogen IX + 2 5'-deoxyadenosine + 2 L-methionine + 2 CO2 [RHEA:15425]
